A KEGG organism pathway
Organism: Choristoneura fumiferana (eastern spruce budworm) (Eukaryotes > Animals > Insects > Lepidoptera)
Genes are placed on KEGG's reference pathway by orthology. The organism may not use every step.
Only part of this genome's gene assignments is listed here.

## Reaction sequence 1
1) Acyl-CoA + Acetyl-CoA => 3-Oxoacyl-CoA. Acyl-CoA + Acetyl-CoA <=> CoA + 3-Oxoacyl-CoA (R00391, EC 2.3.1.16). Catalysed by acetyl-CoA acyltransferase: Mtpbeta (141441717).
2) 3-Oxoacyl-CoA <=> (3S)-3-Hydroxyacyl-CoA. (3S)-3-Hydroxyacyl-CoA + NAD+ <=> 3-Oxoacyl-CoA + NADH + H+ (R01778, EC 1.1.1.211). Catalysed by enoyl-CoA hydratase / long-chain 3-hydroxyacyl-CoA dehydrogenase: Mtpalpha (141426678).
3) (3S)-3-Hydroxyacyl-CoA <=> trans-2,3-Dehydroacyl-CoA. (3S)-3-Hydroxyacyl-CoA <=> trans-2,3-Dehydroacyl-CoA + H2O (R02685, EC 4.2.1.17). Catalysed by enoyl-CoA hydratase: 141428873; enoyl-CoA hydratase / long-chain 3-hydroxyacyl-CoA dehydrogenase: Mtpalpha.
4) trans-2,3-Dehydroacyl-CoA => Acyl-CoA. Acyl-CoA + NADP+ <=> trans-2,3-Dehydroacyl-CoA + NADPH + H+ (R07162, EC 1.3.1.38). Catalysed by mitochondrial enoyl-[acyl-carrier protein] reductase / trans-2-enoyl-CoA reductase: 141440850.
5) From the substrate of step 1: Butanoyl-CoA + Acetyl-CoA => 3-Oxohexanoyl-CoA. Acetyl-CoA + Butanoyl-CoA <=> CoA + 3-Oxohexanoyl-CoA (R01177, EC 2.3.1.16). Catalysed by acetyl-CoA acyltransferase: Mtpbeta.
6) 3-Oxohexanoyl-CoA <=> (S)-Hydroxyhexanoyl-CoA. (S)-Hydroxyhexanoyl-CoA + NAD+ <=> 3-Oxohexanoyl-CoA + NADH + H+ (R04748, EC 1.1.1.211). Catalysed by enoyl-CoA hydratase / long-chain 3-hydroxyacyl-CoA dehydrogenase: Mtpalpha.
7) (S)-Hydroxyhexanoyl-CoA <=> trans-Hex-2-enoyl-CoA. (S)-Hydroxyhexanoyl-CoA <=> trans-Hex-2-enoyl-CoA + H2O (R04749, EC 4.2.1.17). Catalysed by enoyl-CoA hydratase: 141428873; enoyl-CoA hydratase / long-chain 3-hydroxyacyl-CoA dehydrogenase: Mtpalpha.
8) trans-Hex-2-enoyl-CoA => Hexanoyl-CoA. trans-Hex-2-enoyl-CoA + NADPH + H+ <=> Hexanoyl-CoA + NADP+ (R06985, EC 1.3.1.38). Catalysed by mitochondrial enoyl-[acyl-carrier protein] reductase / trans-2-enoyl-CoA reductase: 141440850.
9) Hexanoyl-CoA + Acetyl-CoA => 3-Oxooctanoyl-CoA. Hexanoyl-CoA + Acetyl-CoA <=> CoA + 3-Oxooctanoyl-CoA (R04747, EC 2.3.1.16). Catalysed by acetyl-CoA acyltransferase: Mtpbeta.
10) 3-Oxooctanoyl-CoA <=> (S)-3-Hydroxyoctanoyl-CoA. (S)-3-Hydroxyoctanoyl-CoA + NAD+ <=> 3-Oxooctanoyl-CoA + NADH + H+ (R04745, EC 1.1.1.211). Catalysed by enoyl-CoA hydratase / long-chain 3-hydroxyacyl-CoA dehydrogenase: Mtpalpha.
11) (S)-3-Hydroxyoctanoyl-CoA <=> trans-Oct-2-enoyl-CoA. (S)-3-Hydroxyoctanoyl-CoA <=> trans-Oct-2-enoyl-CoA + H2O (R04746, EC 4.2.1.17). Catalysed by enoyl-CoA hydratase: 141428873; enoyl-CoA hydratase / long-chain 3-hydroxyacyl-CoA dehydrogenase: Mtpalpha.
12) trans-Oct-2-enoyl-CoA => Octanoyl-CoA. Octanoyl-CoA + NADP+ <=> trans-Oct-2-enoyl-CoA + NADPH + H+ (R03776, EC 1.3.1.38). Catalysed by mitochondrial enoyl-[acyl-carrier protein] reductase / trans-2-enoyl-CoA reductase: 141440850.
13) Octanoyl-CoA + Acetyl-CoA => 3-Oxodecanoyl-CoA. Octanoyl-CoA + Acetyl-CoA <=> CoA + 3-Oxodecanoyl-CoA (R03778, EC 2.3.1.16). Catalysed by acetyl-CoA acyltransferase: Mtpbeta.
14) 3-Oxodecanoyl-CoA <=> (S)-Hydroxydecanoyl-CoA. (S)-Hydroxydecanoyl-CoA + NAD+ <=> 3-Oxodecanoyl-CoA + NADH + H+ (R04743, EC 1.1.1.211). Catalysed by enoyl-CoA hydratase / long-chain 3-hydroxyacyl-CoA dehydrogenase: Mtpalpha.
15) (S)-Hydroxydecanoyl-CoA <=> trans-Dec-2-enoyl-CoA. (S)-Hydroxydecanoyl-CoA <=> trans-Dec-2-enoyl-CoA + H2O (R04744, EC 4.2.1.17). Catalysed by enoyl-CoA hydratase: 141428873; enoyl-CoA hydratase / long-chain 3-hydroxyacyl-CoA dehydrogenase: Mtpalpha.
16) trans-Dec-2-enoyl-CoA => Decanoyl-CoA. Decanoyl-CoA + NADP+ <=> trans-Dec-2-enoyl-CoA + NADPH + H+ (R04753, EC 1.3.1.38). Catalysed by mitochondrial enoyl-[acyl-carrier protein] reductase / trans-2-enoyl-CoA reductase: 141440850.
17) Decanoyl-CoA + Acetyl-CoA => 3-Oxododecanoyl-CoA. Decanoyl-CoA + Acetyl-CoA <=> CoA + 3-Oxododecanoyl-CoA (R04742, EC 2.3.1.16). Catalysed by acetyl-CoA acyltransferase: Mtpbeta.
18) 3-Oxododecanoyl-CoA <=> (S)-3-Hydroxydodecanoyl-CoA. (S)-3-Hydroxydodecanoyl-CoA + NAD+ <=> 3-Oxododecanoyl-CoA + NADH + H+ (R04741, EC 1.1.1.211). Catalysed by enoyl-CoA hydratase / long-chain 3-hydroxyacyl-CoA dehydrogenase: Mtpalpha.
19) (S)-3-Hydroxydodecanoyl-CoA <=> 2-trans-Dodecenoyl-CoA. (S)-3-Hydroxydodecanoyl-CoA <=> 2-trans-Dodecenoyl-CoA + H2O (R04170, EC 4.2.1.17). Catalysed by enoyl-CoA hydratase: 141428873; enoyl-CoA hydratase / long-chain 3-hydroxyacyl-CoA dehydrogenase: Mtpalpha.
20) 2-trans-Dodecenoyl-CoA => Lauroyl-CoA. Lauroyl-CoA + NADP+ <=> 2-trans-Dodecenoyl-CoA + NADPH + H+ (R03856, EC 1.3.1.38). Catalysed by mitochondrial enoyl-[acyl-carrier protein] reductase / trans-2-enoyl-CoA reductase: 141440850.
21) Lauroyl-CoA + Acetyl-CoA => 3-Oxotetradecanoyl-CoA. Lauroyl-CoA + Acetyl-CoA <=> CoA + 3-Oxotetradecanoyl-CoA (R03858, EC 2.3.1.16). Catalysed by acetyl-CoA acyltransferase: Mtpbeta.
22) 3-Oxotetradecanoyl-CoA <=> (S)-3-Hydroxytetradecanoyl-CoA. (S)-3-Hydroxytetradecanoyl-CoA + NAD+ <=> 3-Oxotetradecanoyl-CoA + NADH (R04739, EC 1.1.1.211). Catalysed by enoyl-CoA hydratase / long-chain 3-hydroxyacyl-CoA dehydrogenase: Mtpalpha.
23) (S)-3-Hydroxytetradecanoyl-CoA <=> trans-Tetradec-2-enoyl-CoA. (S)-3-Hydroxytetradecanoyl-CoA <=> trans-Tetradec-2-enoyl-CoA + H2O (R04740, EC 4.2.1.17). Catalysed by enoyl-CoA hydratase: 141428873; enoyl-CoA hydratase / long-chain 3-hydroxyacyl-CoA dehydrogenase: Mtpalpha.
24) trans-Tetradec-2-enoyl-CoA => Tetradecanoyl-CoA. Tetradecanoyl-CoA + NADP+ <=> trans-Tetradec-2-enoyl-CoA + NADPH + H+ (R03989, EC 1.3.1.38). Catalysed by mitochondrial enoyl-[acyl-carrier protein] reductase / trans-2-enoyl-CoA reductase: 141440850.
25) Tetradecanoyl-CoA + Acetyl-CoA => 3-Oxopalmitoyl-CoA. Tetradecanoyl-CoA + Acetyl-CoA <=> CoA + 3-Oxopalmitoyl-CoA (R03991, EC 2.3.1.16). Catalysed by acetyl-CoA acyltransferase: Mtpbeta.
26) 3-Oxopalmitoyl-CoA <=> (S)-3-Hydroxyhexadecanoyl-CoA. (S)-3-Hydroxyhexadecanoyl-CoA + NAD+ <=> 3-Oxopalmitoyl-CoA + NADH + H+ (R04737, EC 1.1.1.211). Catalysed by enoyl-CoA hydratase / long-chain 3-hydroxyacyl-CoA dehydrogenase: Mtpalpha.
27) (S)-3-Hydroxyhexadecanoyl-CoA <=> trans-Hexadec-2-enoyl-CoA. (S)-3-Hydroxyhexadecanoyl-CoA <=> trans-Hexadec-2-enoyl-CoA + H2O (R04738, EC 4.2.1.17). Catalysed by enoyl-CoA hydratase: 141428873; enoyl-CoA hydratase / long-chain 3-hydroxyacyl-CoA dehydrogenase: Mtpalpha.
28) trans-Hexadec-2-enoyl-CoA => Palmitoyl-CoA. Palmitoyl-CoA + NADP+ <=> trans-Hexadec-2-enoyl-CoA + NADPH + H+ (R01278, EC 1.3.1.38). Catalysed by mitochondrial enoyl-[acyl-carrier protein] reductase / trans-2-enoyl-CoA reductase: 141440850.

## Further reactions
- Malonyl-CoA + Very-long-chain acyl-CoA => Very-long-chain 3-oxoacyl-CoA. Very-long-chain acyl-CoA + Malonyl-CoA <=> Very-long-chain 3-oxoacyl-CoA + CO2 + CoA (R10825, EC 2.3.1.199). Catalysed by elongation of very long chain fatty acids protein 6: Baldspot (141433560); elongation of very long chain fatty acids protein 7: 141433254.
- Very-long-chain trans-2,3-dehydroacyl-CoA => Long-chain acyl-CoA. Very-long-chain acyl-CoA + NADP+ <=> Very-long-chain trans-2,3-dehydroacyl-CoA + NADPH + H+ (R10828, EC 1.3.1.93). Catalysed by very-long-chain enoyl-CoA reductase: Sc2 (141437616).

Name of this pathway: Fatty acid elongation - Choristoneura fumiferana (eastern spruce budworm)
KEGG pathway cfum00062
Class: Metabolism > Lipid metabolism

## Modules complete in this genome
- Fatty acid elongation in mitochondria (M00085)
